Klebsiella grimontii RHBSTW-00181

Carbohydrate-active enzymes of this genome, by CAZy family (locus or protein name [GenBank protein]).
Taxonomy ID: 2058152
Lineage: cellular organisms; Bacteria; Pseudomonadati; Pseudomonadota; Gammaproteobacteria; Enterobacterales; Enterobacteriaceae; Klebsiella
Glycoside Hydrolases (GH) in 88 proteins; GlycosylTransferases (GT) in 49 proteins; Polysaccharide Lyases (PL) in 7 proteins; Carbohydrate Esterases (CE) in 6 proteins; Carbohydrate-Binding Modules (CBM) in 16 proteins

GH1
  HV112_12715 [QLP41933.1]
  HV112_06025 [QLP40720.1]
  HV112_07135 [QLP40922.1]
  HV112_08515 (AscB) [QLP41175.1]
  HV112_20595 [QLP43391.1]
  HV112_06110 [QLP40737.1]
  HV112_04505 [QLP40440.1]
  HV112_05065 [QLP40542.1]
  HV112_18840 [QLP43074.1]
GH2
  HV112_13225 [QLP42026.1]
  HV112_28305 (LacZ) [QLP45046.1]
GH3
  HV112_08555 (BglX) [QLP41183.1]
  HV112_17100 (NagZ) [QLP42750.1]
  HV112_16370 [QLP42610.1]
  HV112_11385 [QLP41691.1]
GH4
  HV112_17910 [QLP42896.1]
  HV112_00110 [QLP39626.1]
  HV112_00445 [QLP39686.1]
  HV112_09415 [QLP41345.1]
  HV112_16525 [QLP42639.1]
GH5+CBM35
  HV112_06020 [QLP44757.1]
GH8
  HV112_01260 [QLP39841.1]
  HV112_01305 (BcsZ) [QLP39850.1]
GH13
  HV112_14205 (TreY) [QLP42210.1]
  HV112_09730 (AmyA) [QLP41397.1]
  HV112_12465 [QLP41887.1]
  HV112_24860 (TreC) [QLP44180.1]
  HV112_01040 [QLP39800.1]
GH18
  HV112_16735 [QLP42681.1]
GH23
  HV112_25830 [QLP44362.1]
  HV112_15920 [QLP42528.1]
  HV112_23725 (SltY) [QLP43979.1]
  HV112_04200 (MltC) [QLP44740.1]
  HV112_06830 (MltF) [QLP40863.1]
  HV112_11355 (EmtA) [QLP41685.1]
GH23+CBM50+CBM50
  HV112_22475 (MltD) [QLP43750.1]
GH24
  HV112_09935 [QLP41429.1]
  HV112_01365 [QLP39862.1]
  HV112_10375 [QLP41508.1]
  HV112_10740 [QLP41573.1]
GH28
  HV112_20730 [QLP43417.1]
  HV112_07115 [QLP40918.1]
  HV112_21875 [QLP43638.1]
GH31
  HV112_18815 [QLP43069.1]
  HV112_27355 [QLP44629.1]
  HV112_00395 (YicI) [QLP39677.1]
GH32
  HV112_05000 [QLP40532.1]
  HV112_20570 [QLP43387.1]
GH33
  HV112_13405 [QLP42057.1]
GH36
  HV112_27140 [QLP44588.1]
  HV112_03105 [QLP40184.1]
GH37
  HV112_11370 [QLP41688.1]
  HV112_01375 (TreF) [QLP39864.1]
GH42
  HV112_25060 [QLP44218.1]
  HV112_21190 [QLP43506.1]
GH43
  HV112_23045 [QLP43849.1]
GH43+CBM91
  HV112_03295 [QLP40220.1]
  HV112_15745 [QLP42503.1]
  HV112_27255 [QLP44610.1]
GH53
  HV112_21195 [QLP43507.1]
GH67
  HV112_19695 (fragment) [QLP44901.1]
GH77
  HV112_01910 (MalQ) [QLP39964.1]
GH78
  HV112_14715 [QLP42308.1]
GH88
  HV112_27230 [QLP44605.1]
  HV112_03855 [QLP40323.1]
  HV112_18020 [QLP42917.1]
GH91
  HV112_27110 [QLP44582.1]
GH102
  HV112_05420 (MltA) [QLP40609.1]
GH103
  HV112_06190 (MltB) [QLP40753.1]
GH104
  HV112_03530 [QLP40263.1]
GH105
  HV112_10130 [QLP41464.1]
  HV112_07105 [QLP40917.1]
GH108
  HV112_15520 [QLP42460.1]
  HV112_16040 [QLP42550.1]
GH127
  HV112_00970 [QLP39787.1]
GH154
  HV112_03845 [QLP40321.1]
GH186
  HV112_17320 (MdoG) [QLP42793.1]
  HV112_15005 [QLP42363.1]
GHnc
  HV112_28995 [QLP45170.1]
  HV112_16225 [QLP42583.1]
  HV112_01045 [QLP39801.1]
  HV112_17150 (YceG) [QLP42760.1]
GT2
  HV112_00855 [QLP39765.1]
  HV112_00780 [QLP39750.1]
  HV112_00790 [QLP39752.1]
  HV112_22325 [QLP43722.1]
  HV112_17315 (MdoH) [QLP42792.1]
  HV112_09110 [QLP41288.1]
  HV112_09000 [QLP41266.1]
  HV112_01240 (BcsA) [QLP39838.1]
  HV112_01295 (BcsA) [QLP39848.1]
  HV112_09655 [QLP41383.1]
  HV112_09100 [QLP41286.1]
  HV112_09010 [QLP41268.1]
  HV112_01595 (ArnC) [QLP39904.1]
GT4
  HV112_22330 [QLP43723.1]
  HV112_22335 [QLP43724.1]
  HV112_09105 [QLP41287.1]
  HV112_18100 [QLP42932.1]
  HV112_00800 [QLP39754.1]
  HV112_09015 [QLP41269.1]
  HV112_00795 [QLP39753.1]
GT4+GT2
  HV112_25510 [QLP44300.1]
GT5
  HV112_01870 (GlgA) [QLP39956.1]
GT9
  HV112_00805 (RfaQ) [QLP39755.1]
  HV112_00830 (RfaC) [QLP39760.1]
  HV112_16785 [QLP44870.1]
  HV112_00835 (RfaF) [QLP39761.1]
  HV112_00815 [QLP39757.1]
GT19
  HV112_22625 (LpxB) [QLP43772.1]
GT20
  HV112_10110 (OtsA) [QLP41460.1]
GT26
  HV112_26635 (RffM) [QLP44496.1]
GT28
  HV112_23145 (MurG) [QLP43869.1]
GT30
  HV112_00785 (WaaA) [QLP39751.1]
GT35
  HV112_01905 (MalP) [QLP39963.1]
  HV112_01875 (GlgP) [QLP39957.1]
GT51
  HV112_02730 (MtgA) [QLP40113.1]
  HV112_01945 (MrcA) [QLP39971.1]
  HV112_22780 (MrcB) [QLP43802.1]
  HV112_06985 (PbpC) [QLP40893.1]
GT56
  HV112_26645 [QLP44498.1]
GT73
  HV112_00825 [QLP39759.1]
GT83
  HV112_01610 (ArnT) [QLP39907.1]
GT111+GT8
  HV112_09090 [QLP41284.1]
GT119
  HV112_23150 (FtsW) [QLP43870.1]
  HV112_19855 (MrdB) [QLP43254.1]
GT120
  HV112_26640 (WzyE) [QLP44497.1]
GT121
  HV112_00820 [QLP39758.1]
GTnc
  HV112_09005 [QLP41267.1]
PL2
  HV112_17655 [QLP42855.1]
PL9
  HV112_27590 [QLP44671.1]
PL17
  HV112_11215 [QLP41665.1]
PL22
  HV112_04975 [QLP40527.1]
  HV112_05010 [QLP44746.1]
PL38
  HV112_11220 [QLP41666.1]
  HV112_11245 [QLP44811.1]
CE4
  HV112_17715 (PuuE) [QLP42865.1]
CE8
  HV112_14860 [QLP42335.1]
  HV112_19145 [QLP43131.1]
CE9
  HV112_19680 (NagA) [QLP43227.1]
  HV112_03120 (NagA) [QLP40187.1]
CE11
  HV112_23115 (LpxC) [QLP43863.1]
CBM34+GH13
  HV112_21645 (MalZ) [QLP43595.1]
CBM41+CBM48+GH13
  HV112_22795 (PulA) [QLP43805.1]
CBM48+GH13
  HV112_14200 (GlgX) [QLP42209.1]
  HV112_01860 (GlgX) [QLP39954.1]
  HV112_14210 (TreZ) [QLP42211.1]
  HV112_01855 (GlgB) [QLP39953.1]
CBM50
  HV112_14115 (LysM) [QLP42195.1]
  HV112_10950 (MepM) [QLP41612.1]
  HV112_04630 [QLP40463.1]
  HV112_05750 (NlpD) [QLP40672.1]